Lipid metabolism > lipid degradation > triacylglycerol lipase activities > diacyl-/triacylglycerol lipase activities > lipase (ATGL)
Vaccinium macrocarpon, MapMan bin assignment (PLAZA 5.0)

Identifier: 5.7.1.2.4
Parent bin: Lipid metabolism > lipid degradation > triacylglycerol lipase activities > diacyl-/triacylglycerol lipase activities

Genes assigned to this bin (2):
- vmacro01769
- vmacro19901
